A KEGG organism pathway
Organism: Gallaecimonas kandeliae (Prokaryotes > Bacteria > Enterobacteria > Gallaecimonas)
Projected from a reference pathway through KEGG orthologs, so not all of it need apply to this organism.

Reaction sequence 1
(1) Acetyl-CoA + Oxaloacetate <=> Citrate. Citrate + CoA <=> Acetyl-CoA + H2O + Oxaloacetate (R00351, EC 2.3.3.1, 2.3.3.5). Catalysed by citrate synthase: PVT67_07460, PVT67_13020; 2-methylcitrate synthase: prpC (PVT67_09160).
(2) Citrate <=> cis-Aconitate. Citrate <=> cis-Aconitate + H2O (R01325, EC 4.2.1.3). Catalysed by aconitate hydratase: acnA (PVT67_16395); aconitate hydratase 2 / 2-methylisocitrate dehydratase: acnB (PVT67_02390).
(3) cis-Aconitate <=> Isocitrate. Isocitrate <=> cis-Aconitate + H2O (R01900, EC 4.2.1.3). Catalysed by aconitate hydratase: acnA; aconitate hydratase 2 / 2-methylisocitrate dehydratase: acnB.
(4) Isocitrate => Glyoxylate. Isocitrate <=> Succinate + Glyoxylate (R00479, EC 4.1.3.1). Catalysed by isocitrate/methylisocitrate lyase: aceA (PVT67_13585).
(5) Acetyl-CoA + Glyoxylate <=> (S)-Malate. (S)-Malate + CoA <=> Acetyl-CoA + H2O + Glyoxylate (R00472, EC 2.3.3.9). Catalysed by malate synthase: aceB (PVT67_13590).
(6) (S)-Malate <=> Oxaloacetate. (S)-Malate + NAD+ <=> Oxaloacetate + NADH + H+ (R00342, EC 1.1.1.37). Catalysed by malate dehydrogenase: mdh (PVT67_02420).

Reaction sequence 2 (genes listed for only part of it)
(1) D-Ribulose 1,5-bisphosphate => 2-Phosphoglycolate + 3-Phospho-D-glycerate. Reaction R03140. No gene is listed for this step.
(2) 2-Phosphoglycolate => Glycolate. 2-Phosphoglycolate + H2O <=> Glycolate + Orthophosphate (R01334, EC 3.1.3.18). Catalysed by phosphoglycolate phosphatase: PVT67_09255, PVT67_16650.
(3) Glycolate + Oxygen <=> Glyoxylate + Hydrogen peroxide. Reaction R00475. No gene is listed for this step.
(4) Hydrogen peroxide => Oxygen. 2 Hydrogen peroxide <=> Oxygen + 2 H2O (R00009, EC 1.11.1.6). Catalysed by catalase: PVT67_04455.
(5) From the product of step 3: Glyoxylate + L-Glutamate => 2-Oxoglutarate + Glycine. Glycine + 2-Oxoglutarate <=> Glyoxylate + L-Glutamate (R00372, EC 2.6.1.44). Catalysed by alanine-glyoxylate transaminase / serine-glyoxylate transaminase / serine-pyruvate transaminase: PVT67_12345.
* Alternative to step 5: Glyoxylate => Glycine. L-Alanine + Glyoxylate <=> Pyruvate + Glycine (R00369, EC 2.6.1.44). Catalysed by alanine-glyoxylate transaminase / serine-glyoxylate transaminase / serine-pyruvate transaminase: PVT67_12345.
(6) Glycine => L-Serine. 5,10-Methylenetetrahydrofolate + Glycine + H2O <=> Tetrahydrofolate + L-Serine (R00945, EC 2.1.2.1). Catalysed by glycine hydroxymethyltransferase: PVT67_14790.
(7) L-Serine + Glyoxylate <=> Hydroxypyruvate + Glycine (R00588, EC 2.6.1.45). Catalysed by alanine-glyoxylate transaminase / serine-glyoxylate transaminase / serine-pyruvate transaminase: PVT67_12345.
(8) Hydroxypyruvate => D-Glycerate. D-Glycerate + NAD+ <=> Hydroxypyruvate + NADH + H+ (R01388, EC 1.1.1.29, 1.1.1.81). Catalysed by glycerate dehydrogenase: PVT67_07880; glyoxylate/hydroxypyruvate reductase: PVT67_16795. Alternatively: D-Glycerate + NADP+ <=> Hydroxypyruvate + NADPH + H+ (R01392, EC 1.1.1.79, 1.1.1.81). Catalysed by glyoxylate/hydroxypyruvate reductase: PVT67_16795.
(9) D-Glycerate => 3-Phospho-D-glycerate. ATP + D-Glycerate <=> ADP + 3-Phospho-D-glycerate (R01514, EC 2.7.1.31). Catalysed by D-glycerate 3-kinase: PVT67_14350.
(10) From the product of step 7: Glycine => Ammonia. Glycine + Tetrahydrofolate + NAD+ <=> 5,10-Methylenetetrahydrofolate + Ammonia + CO2 + NADH + H+ (R01221, EC 1.4.1.27). Catalysed by glycine cleavage system P protein (glycine dehydrogenase): gcvP (PVT67_15825); dihydrolipoyl dehydrogenase: lpdA (PVT67_02350); glycine cleavage system T protein (aminomethyltransferase): gcvT (PVT67_15835); glycine cleavage system H protein: gcvH (PVT67_15830).

Further reactions
* Acetyl-CoA => Acetoacetyl-CoA. 2 Acetyl-CoA <=> CoA + Acetoacetyl-CoA (R00238, EC 2.3.1.9). Catalysed by acetyl-CoA C-acetyltransferase: PVT67_06270, PVT67_14285.
* Acetoacetyl-CoA => (R)-3-Hydroxybutanoyl-CoA. (R)-3-Hydroxybutanoyl-CoA + NADP+ <=> Acetoacetyl-CoA + NADPH + H+ (R01977, EC 1.1.1.36). Catalysed by acetoacetyl-CoA reductase: phbB (PVT67_04875).
* Glycolate <=> Glyoxylate. Glycolate + NADP+ <=> Glyoxylate + NADPH + H+ (R00465, EC 1.1.1.79). Catalysed by glyoxylate/hydroxypyruvate reductase: PVT67_16795.
* Glycolate <=> Glyoxylate. Glycolate + NAD+ <=> Glyoxylate + NADH + H+ (R00717, EC 1.1.1.29). Catalysed by glycerate dehydrogenase: PVT67_07880.
* L-Glutamate => L-Glutamine. ATP + L-Glutamate + Ammonia <=> ADP + Orthophosphate + L-Glutamine (R00253, EC 6.3.1.2). Catalysed by glutamine synthetase: glnA (PVT67_17795).
* Acetate => Acetyl-CoA. ATP + Acetate + CoA <=> AMP + Diphosphate + Acetyl-CoA (R00235, EC 6.2.1.1). Catalysed by acetyl-CoA synthetase: acs (PVT67_08770), acsA (PVT67_10920).
* 4-Hydroxy-2-oxoglutarate <=> Pyruvate + Glyoxylate (R00470, EC 4.1.3.42). Catalysed by 2-dehydro-3-deoxyphosphogluconate aldolase / (4S)-4-hydroxy-2-oxoglutarate aldolase: PVT67_08000.
* N-Formylderivatives => Formate. 10-Formyltetrahydrofolate + H2O <=> Formate + Tetrahydrofolate (R00944, EC 3.5.1.10). Catalysed by formyltetrahydrofolate deformylase: purU (PVT67_00900).
* N-Formylderivatives => Formate. L-Formylkynurenine + H2O <=> Formate + L-Kynurenine (R01959, EC 3.5.1.9). Catalysed by arylformamidase: PVT67_16135.

Compounds on the reference map, across all species
Oxygen; CO2; Ammonia; Pyruvate; Acetyl-CoA; L-Glutamate; 2-Oxoglutarate; Hydrogen peroxide; Acetate; Oxaloacetate; Glycine; Succinate; Glyoxylate; Formate; L-Glutamine; L-Serine; Succinyl-CoA; Propanoyl-CoA; Glycerone phosphate; Butanoyl-CoA; (S)-Malate; Citrate; Glycolate; Hydroxypyruvate; 3-Phospho-D-glycerate; Oxalate; D-Glycerate; Glycolaldehyde; Isocitrate; Oxalyl-CoA; Acetoacetyl-CoA; cis-Aconitate; meso-Tartaric acid; 2-Phospho-D-glycerate; (S)-Methylmalonyl-CoA; Formyl-CoA; Crotonoyl-CoA; Pentanoyl-CoA; (R,R)-Tartaric acid; Dihydroxyfumarate; 2-Phosphoglycolate; 4-Hydroxy-2-oxoglutarate; 2-Hydroxy-3-oxopropanoate; D-Ribulose 1,5-bisphosphate; (R)-Methylmalonyl-CoA; Ethylene glycol; Mesaconate; 3-Ethylmalate; 3-Oxalomalate; 3-Propylmalate; Formyl phosphate; 2-Hydroxy-3-oxoadipate; 2-Hydroxy-3-oxosuccinate; trans-2,3-Epoxysuccinate; (R)-3-Hydroxybutanoyl-CoA; L-threo-3-Methylaspartate; L-Malyl-CoA; L-erythro-3-Methylmalyl-CoA; 2-Methylfumaryl-CoA; N-Formylderivatives; (2S)-Ethylmalonyl-CoA; (2S)-Methylsuccinyl-CoA; (2R)-Ethylmalonyl-CoA; D-Ribulose 1-phosphate

Name of this pathway: Glyoxylate and dicarboxylate metabolism - Gallaecimonas kandeliae
KEGG pathway gkn00630
Class: Metabolism > Carbohydrate metabolism

Modules complete in this genome
* Glyoxylate cycle (M00012)
* Glycine cleavage system (M00621)

Related pathways
* Glycolysis / Gluconeogenesis; Citrate cycle (TCA cycle); Pentose phosphate pathway; Ascorbate and aldarate metabolism; Fatty acid degradation; Purine metabolism; Alanine, aspartate and glutamate metabolism; Glycine, serine and threonine metabolism; Pyruvate metabolism; Carbon fixation by Calvin cycle; Vitamin B6 metabolism; Nitrogen metabolism
